# RNA processing > pre-mRNA splicing

Organism: Oryza sativa Kitaake
Source: MapMan bin assignment (PLAZA 5.0)

RNA processing > pre-mRNA splicing > U2-type-intron-specific major spliceosome (62):
OsKitaake01g069200, OsKitaake01g116800, OsKitaake01g192400, OsKitaake01g194900, OsKitaake01g273000, OsKitaake01g443200, OsKitaake02g030600, OsKitaake02g034600, OsKitaake02g036700, OsKitaake02g037900, OsKitaake02g063000, OsKitaake02g101100, OsKitaake02g105300, OsKitaake02g117300, OsKitaake02g161500, OsKitaake02g169600, OsKitaake02g239200, OsKitaake02g319000, OsKitaake02g320400, OsKitaake02g392800, OsKitaake03g084500, OsKitaake03g106100, OsKitaake03g118500, OsKitaake03g120000, OsKitaake03g145800,
OsKitaake03g180700, OsKitaake03g181001, OsKitaake03g315900, OsKitaake03g387200, OsKitaake03g402300, OsKitaake03g410500, OsKitaake04g104200, OsKitaake04g219800, OsKitaake04g297300, OsKitaake05g041900, OsKitaake05g047900, OsKitaake05g135600, OsKitaake05g263800, OsKitaake06g048101, OsKitaake06g112400, OsKitaake06g209600, OsKitaake06g237100, OsKitaake07g029500, OsKitaake07g065800, OsKitaake07g129900, OsKitaake08g007400, OsKitaake08g099500, OsKitaake08g137200, OsKitaake08g152700, OsKitaake08g169600,
OsKitaake09g019200, OsKitaake09g095000, OsKitaake09g148400, OsKitaake10g007400, OsKitaake10g011000, OsKitaake10g119500, OsKitaake10g137100, OsKitaake10g138200, OsKitaake10g147300, OsKitaake11g139500, OsKitaake11g208500, OsKitaake11g233700

RNA processing > pre-mRNA splicing > U1/U2/U4/U5-associated Sm accessory ribonucleoprotein complex (10):
- OsKitaake11g220200
- OsKitaake07g224900
- OsKitaake03g214000
- OsKitaake07g045100
- OsKitaake02g002300
- OsKitaake02g225200
- OsKitaake04g162600
- OsKitaake03g105800
- OsKitaake05g110500
- OsKitaake02g022000

RNA processing > pre-mRNA splicing > U6-associated LSm accessory ribonucleoprotein complex (9):
OsKitaake01g109300, OsKitaake01g411900, OsKitaake02g183000, OsKitaake04g106400, OsKitaake04g144500, OsKitaake05g147500, OsKitaake05g286700, OsKitaake08g035700, OsKitaake08g052700

RNA processing > pre-mRNA splicing > U12-type-intron-specific minor spliceosome (9):
OsKitaake04g086300, OsKitaake02g004300, OsKitaake09g188800, OsKitaake03g163800, OsKitaake02g208200, OsKitaake04g297500, OsKitaake01g088900, OsKitaake01g105400, OsKitaake09g162900

RNA processing > pre-mRNA splicing > spliceosome-associated non-snRNP MOS4-associated complex (MAC) (25):
- OsKitaake01g117700
- OsKitaake01g283200
- OsKitaake01g405900
- OsKitaake02g032100
- OsKitaake02g236700
- OsKitaake02g341100
- OsKitaake03g114200
- OsKitaake03g171600
- OsKitaake03g200600
- OsKitaake03g207000
- OsKitaake04g085600
- OsKitaake04g284900
- OsKitaake05g098700
- OsKitaake05g179200
- OsKitaake06g050000
- OsKitaake06g081100
- OsKitaake06g093000
- OsKitaake06g171700
- OsKitaake06g279000
- OsKitaake07g101600
- OsKitaake07g249700
- OsKitaake08g053000
- OsKitaake10g056750
- OsKitaake10g126200
- OsKitaake12g037900

RNA processing > pre-mRNA splicing > spliceosome-associated non-snRNP factor activities (33):
- OsKitaake01g038900
- OsKitaake01g148100
- OsKitaake01g150700
- OsKitaake01g245000
- OsKitaake02g018500
- OsKitaake02g109900
- OsKitaake02g243200
- OsKitaake02g362400
- OsKitaake03g136500
- OsKitaake03g173900
- OsKitaake03g187400
- OsKitaake03g194700
- OsKitaake03g195900
- OsKitaake03g310600
- OsKitaake04g008800
- OsKitaake05g015400
- OsKitaake05g047400
- OsKitaake05g134000
- OsKitaake06g017100
- OsKitaake06g034100
- OsKitaake06g061600
- OsKitaake07g240900
- OsKitaake07g270500
- OsKitaake08g019500
- OsKitaake08g164200
- OsKitaake08g238800
- OsKitaake09g171900
- OsKitaake09g172000
- OsKitaake11g030100
- OsKitaake11g243100
- OsKitaake12g034400
- OsKitaake12g184700
- OsKitaake12g228000

RNA processing > pre-mRNA splicing > spliceosome assembly and disassembly (18):
- OsKitaake01g204600
- OsKitaake01g204700
- OsKitaake01g232200
- OsKitaake02g006200
- OsKitaake03g087400
- OsKitaake03g155600
- OsKitaake03g309500
- OsKitaake03g334100
- OsKitaake03g418800
- OsKitaake04g194800
- OsKitaake05g148000
- OsKitaake06g064900
- OsKitaake07g155900
- OsKitaake08g035100
- OsKitaake08g039700
- OsKitaake08g118000
- OsKitaake11g106300
- OsKitaake12g212300

RNA processing > pre-mRNA splicing > intron-lariat-RNA degrading (1):
OsKitaake03g321400

Identifier: 16.2
Parent bin: RNA processing
Child terms with annotated genes: RNA processing > pre-mRNA splicing > U2-type-intron-specific major spliceosome (62); RNA processing > pre-mRNA splicing > U1/U2/U4/U5-associated Sm accessory ribonucleoprotein complex (10); RNA processing > pre-mRNA splicing > U6-associated LSm accessory ribonucleoprotein complex (9); RNA processing > pre-mRNA splicing > U12-type-intron-specific minor spliceosome (9); RNA processing > pre-mRNA splicing > spliceosome-associated non-snRNP MOS4-associated complex (MAC) (25); RNA processing > pre-mRNA splicing > spliceosome-associated non-snRNP factor activities (33); RNA processing > pre-mRNA splicing > spliceosome assembly and disassembly (18); RNA processing > pre-mRNA splicing > intron-lariat-RNA degrading (1)
